Organism: Kushneria sinocarnis. Proteins placed by automatic annotation (unreviewed entries).

Sub-pathway: L-valine from pyruvate
Step 1 of 4: acetolactate synthase (EC 2.2.1.6). Genes: C7446_3015 (A0A420WST1), C7446_3014 (A0A420WT13)
  2 pyruvate + H(+) = (2S)-2-acetolactate + CO2 [RHEA:25249]
Step 2 of 4: ketol-acid reductoisomerase (NADP(+)) (EC 1.1.1.86); ketol-acid reductoisomerase [NAD(P)(+)] (EC 1.1.1.383). Genes: ilvC (C7446_3013, A0A420WT28)
  (2R)-2,3-dihydroxy-3-methylbutanoate + NADP(+) = (2S)-2-acetolactate + NADPH + H(+) [RHEA:22068]
  (2R,3R)-2,3-dihydroxy-3-methylpentanoate + NADP(+) = (S)-2-ethyl-2-hydroxy-3-oxobutanoate + NADPH + H(+) [RHEA:13493]
Step 3 of 4: dihydroxy-acid dehydratase (EC 4.2.1.9). Genes: ilvD (C7446_3219, A0A420WT49)
  (2R)-2,3-dihydroxy-3-methylbutanoate = 3-methyl-2-oxobutanoate + H2O [RHEA:24809]
  (2R,3R)-2,3-dihydroxy-3-methylpentanoate = (S)-3-methyl-2-oxopentanoate + H2O [RHEA:27694]
Step 4 of 4: branched-chain-amino-acid transaminase (EC 2.6.1.42). Genes: C7446_2709 (A0A420WTS3)
  L-isoleucine + 2-oxoglutarate = (S)-3-methyl-2-oxopentanoate + L-glutamate [RHEA:24801]
  L-leucine + 2-oxoglutarate = 4-methyl-2-oxopentanoate + L-glutamate [RHEA:18321]
  L-valine + 2-oxoglutarate = 3-methyl-2-oxobutanoate + L-glutamate [RHEA:24813]

Pathway: L-valine biosynthesis (amino-acid biosynthesis) in Kushneria sinocarnis.
